Pathway: Phosphotransferase system (PTS) - Proteus columbae
KEGG pathway pcol02060
Organism: Proteus columbae (Prokaryotes > Bacteria > Enterobacteria > Proteus)
The steps and any description are KEGG's general ones. This genome's genes are matched to them by orthology.
Only part of this genome's gene assignments is listed here.
Class: Environmental Information Processing > Membrane transport

[Interactions and regulation (reference wiring, genes placed by orthology)]
* ptsI activates ptsH by phosphorylation.
* ptsH activates the complex of F1325_12795 [crr] + ptsG, F1325_05105 [nagE], the complex of F1325_18535 [malX] + F1325_12795 [crr], F1325_01875 [scrA]/F1325_09610 [scrA], F1325_12795 [crr], the complex of chbC + F1325_18350 [celA] + chbA, the complex of F1325_14050 [agaV] + F1325_14040 [agaE] + F1325_14045 [agaW] + F1325_14035 [agaF], F1325_14035 [agaF] and the complex of F1325_12480 [ulaA] + F1325_12490 [ulaC] + F1325_12485 [ulaB] by phosphorylation.
* The complex of F1325_12795 [crr] + ptsG is linked to D-Glucose 6-phosphate (relation type not given).
* F1325_05105 [nagE] is linked to N-Acetyl-D-glucosamine 6-phosphate (relation type not given).
* The complex of F1325_18535 [malX] + F1325_12795 [crr] is linked to Maltose 6'-phosphate/D-Glucose 6-phosphate (relation type not given).
* F1325_01875 [scrA]/F1325_09610 [scrA] is linked to Sucrose 6-phosphate (relation type not given).
* F1325_12795 [crr] is linked to Arbutin 6-phosphate/Salicin 6-phosphate/6-Phospho-beta-D-glucosyl-(1,4)-D-glucose (relation type not given).
* F1325_14035 [agaF] is linked to D-Galactosamine 6-phosphate (relation type not given).
* The complex of F1325_14050 [agaV] + F1325_14040 [agaE] + F1325_14045 [agaW] + F1325_14035 [agaF] is linked to N-Acetyl-D-galactosamine 6-phosphate (relation type not given).
* F1325_12795 [crr] is linked to N-Acetylmuramic acid 6-phosphate (relation type not given).
* F1325_12795 [crr] is linked to alpha,alpha'-Trehalose 6-phosphate (relation type not given).
* The complex of F1325_12480 [ulaA] + F1325_12490 [ulaC] + F1325_12485 [ulaB] is linked to L-Ascorbate 6-phosphate (relation type not given).
* The complex of chbC + F1325_18350 [celA] + chbA is linked to N,N'-Diacetylchitobiose 6'-phosphate/6-Phospho-beta-D-glucosyl-(1,4)-D-glucose (relation type not given).
* D-Glucose is linked to the complex of F1325_12795 [crr] + ptsG (relation type not given).
* fruK is linked to beta-D-Fructose 1,6-bisphosphate (relation type not given).
* N-Acetyl-D-glucosamine is linked to F1325_05105 [nagE] (relation type not given).
* Maltose/D-Glucose is linked to the complex of F1325_18535 [malX] + F1325_12795 [crr] (relation type not given).
* ptsP activates npr by phosphorylation.
* npr activates ptsN by phosphorylation.
* Sucrose is linked to F1325_01875 [scrA]/F1325_09610 [scrA] (relation type not given).
* Arbutin/Salicin/Cellobiose is linked to F1325_12795 [crr] (relation type not given).
* N-Acetyl-D-galactosamine is linked to the complex of F1325_14050 [agaV] + F1325_14040 [agaE] + F1325_14045 [agaW] + F1325_14035 [agaF] (relation type not given).
* D-Galactosamine is linked to F1325_14035 [agaF] (relation type not given).
* Nitrogen is linked to ptsN (relation type not given).
* alpha,alpha-Trehalose is linked to F1325_12795 [crr] (relation type not given).
* N-Acetylmuramate is linked to F1325_12795 [crr] (relation type not given).
* Ascorbate is linked to the complex of F1325_12480 [ulaA] + F1325_12490 [ulaC] + F1325_12485 [ulaB] (relation type not given).
* Cellobiose/Chitobiose is linked to the complex of chbC + F1325_18350 [celA] + chbA (relation type not given).

[Genes]
* fruK (F1325_07140): 1-phosphofructokinase [K00882; EC 2.7.1.56]
* fruK (F1325_14285): 1-phosphofructokinase [K00882; EC 2.7.1.56]
* F1325_14035: PTS sugar transporter subunit IIA [K02744; EC 2.7.1.-]
* F1325_14050: PTS system mannose\/fructose\/N-acetylgalactosamine-transporter subunit IIB [K02745; EC 2.7.1.-]
* F1325_14045: PTS mannose\/fructose\/sorbose\/N-acetylgalactosamine transporter subunit IIC [K02746]
* F1325_14040: PTS mannose\/fructose\/sorbose transporter family subunit IID [K02747]
* F1325_15225: PTS alpha-glucoside transporter subunit IIBC [K02750; EC 2.7.1.208, 2.7.1.-]
* chbA (F1325_18340): PTS N,N'-diacetylchitobiose transporter subunit IIA [K02759; EC 2.7.1.196, 2.7.1.205]
* F1325_18350: PTS sugar transporter subunit IIB [K02760; EC 2.7.1.196, 2.7.1.205]
* chbC (F1325_18345): PTS N,N'-diacetylchitobiose transporter subunit IIC [K02761]
* F1325_12795: PTS glucose transporter subunit IIA [K02777; EC 2.7.1.-]
* ptsG (F1325_14905): PTS glucose transporter subunit IIBC [K02779; EC 2.7.1.199]
* ptsH (F1325_12785): phosphocarrier protein Hpr [K02784]
* F1325_18535: PTS trehalose transporter subunit IIC [K02791; EC 2.7.1.199, 2.7.1.208]
* F1325_05105: PTS N-acetyl glucosamine transporter subunit IIABC [K02804; EC 2.7.1.193]
* ptsN (F1325_02585): PTS IIA-like nitrogen regulatory protein PtsN [K02806; EC 2.7.1.-]
* F1325_01875: PTS sugar transporter subunit IIA [K02810; EC 2.7.1.211]
* F1325_09610: PTS sucrose transporter subunit IIBC [K02810; EC 2.7.1.211]
* F1325_12490: PTS sugar transporter subunit IIA [K02821; EC 2.7.1.194]
* F1325_12485: PTS sugar transporter subunit IIB [K02822; EC 2.7.1.194]
* F1325_12480: PTS ascorbate transporter subunit IIC [K03475]
* ptsI (F1325_12790): phosphoenolpyruvate-protein phosphotransferase PtsI [K08483; EC 2.7.3.9]
* ptsP (F1325_15050): phosphoenolpyruvate--protein phosphotransferase [K08484; EC 2.7.3.9]
* npr (F1325_02575): PTS phosphocarrier protein NPr [K08485]
